Organism: Regulus satrapa. Proteins placed by automatic annotation (unreviewed entries).

Sub-pathway: D-glyceraldehyde 3-phosphate and acetaldehyde from 2-deoxy-alpha-D-ribose 1-phosphate
Step 2 of 2: deoxyribose-phosphate aldolase (EC 4.1.2.4). Genes: Dera (REGSAT_R05422, A0A7K4X250)
  2-deoxy-D-ribose 5-phosphate = D-glyceraldehyde 3-phosphate + acetaldehyde [RHEA:12821]

Pathway: 2-deoxy-D-ribose 1-phosphate degradation (carbohydrate degradation) in Regulus satrapa.
